Peptidoglycan biosynthesis in Neolewinella litorea

Class: Cell wall biogenesis. Proteins placed by automatic annotation (unreviewed entries).

Member: D-alanine--D-alanine ligase (EC 6.3.2.4). Genes: ddl (E4021_13660, A0A4S4NFZ6)
  2 D-alanine + ATP = D-alanyl-D-alanine + ADP + phosphate + H(+) [RHEA:11224]
Member: UDP-N-acetylmuramate dehydrogenase (EC 1.3.1.98). Genes: murB (E4021_07455, A0A4S4NWB4)
  UDP-N-acetyl-alpha-D-muramate + NADP(+) = UDP-N-acetyl-3-O-(1-carboxyvinyl)-alpha-D-glucosamine + NADPH + H(+) [RHEA:12248]
Member: glutamate racemase (EC 5.1.1.3). Genes: murI (E4021_07210, A0A4S4NND4)
  L-glutamate = D-glutamate [RHEA:12813]
Member: UDP-N-acetylmuramoyl-L-alanine--D-glutamate ligase (EC 6.3.2.9). Genes: murD (E4021_04720, A0A4S4NRQ9)
  UDP-N-acetyl-alpha-D-muramoyl-L-alanine + D-glutamate + ATP = UDP-N-acetyl-alpha-D-muramoyl-L-alanyl-D-glutamate + ADP + phosphate + H(+) [RHEA:16429]
Member: UDP-N-acetylglucosamine 1-carboxyvinyltransferase (EC 2.5.1.7). Genes: murA (E4021_03835, A0A4S4NRB3)
  phosphoenolpyruvate + UDP-N-acetyl-alpha-D-glucosamine = UDP-N-acetyl-3-O-(1-carboxyvinyl)-alpha-D-glucosamine + phosphate [RHEA:18681]
Member: UDP-N-acetylmuramate--L-alanine ligase (EC 6.3.2.8). Genes: murC (E4021_04705, A0A4S4NPD1)
  UDP-N-acetyl-alpha-D-muramate + L-alanine + ATP = UDP-N-acetyl-alpha-D-muramoyl-L-alanine + ADP + phosphate + H(+) [RHEA:23372]
Member: UDP-N-acetylmuramoyl-L-alanyl-D-glutamate--2,6-diaminopimelate ligase (EC 6.3.2.13). Genes: murE (E4021_04730, A0A4S4NPD2)
  UDP-N-acetyl-alpha-D-muramoyl-L-alanyl-D-glutamate + meso-2,6-diaminopimelate + ATP = UDP-N-acetyl-alpha-D-muramoyl-L-alanyl-gamma-D-glutamyl-meso-2,6-diaminopimelate + ADP + phosphate + H(+) [RHEA:23676]
Member: UDP-N-acetylmuramoyl-tripeptide--D-alanyl-D-alanine ligase (EC 6.3.2.10). Genes: murF (E4021_14290, A0A4S4NHB5)
  D-alanyl-D-alanine + UDP-N-acetyl-alpha-D-muramoyl-L-alanyl-gamma-D-glutamyl-meso-2,6-diaminopimelate + ATP = UDP-N-acetyl-alpha-D-muramoyl-L-alanyl-gamma-D-glutamyl-meso-2,6-diaminopimeloyl-D-alanyl-D-alanine + ADP + phosphate + H(+) [RHEA:28374]
Member: phospho-N-acetylmuramoyl-pentapeptide-transferase (EC 2.7.8.13). Genes: mraY (E4021_04725, A0A4S4NTV3)
  UDP-N-acetyl-alpha-D-muramoyl-L-alanyl-gamma-D-glutamyl-meso-2,6-diaminopimeloyl-D-alanyl-D-alanine + di-trans,octa-cis-undecaprenyl phosphate = di-trans,octa-cis-undecaprenyl diphospho-N-acetyl-alpha-D-muramoyl-L-alanyl-D-glutamyl-meso-2,6-diaminopimeloyl-D-alanyl-D-alanine + UMP [RHEA:28386]
Member: undecaprenyldiphospho-muramoylpentapeptide beta-N-acetylglucosaminyltransferase (EC 2.4.1.227). Genes: murG (E4021_04710, A0A4S4NRP9)
  di-trans,octa-cis-undecaprenyl diphospho-N-acetyl-alpha-D-muramoyl-L-alanyl-D-glutamyl-meso-2,6-diaminopimeloyl-D-alanyl-D-alanine + UDP-N-acetyl-alpha-D-glucosamine = di-trans,octa-cis-undecaprenyl diphospho-[N-acetyl-alpha-D-glucosaminyl-(1->4)]-N-acetyl-alpha-D-muramoyl-L-alanyl-D-glutamyl-meso-2,6-diaminopimeloyl-D-alanyl-D-alanine + UDP + H(+) [RHEA:31227]
